A KEGG organism pathway
Organism: Limnospira platensis (Prokaryotes > Bacteria > Cyanobacteriota > Limnospira)
Projected from a reference pathway through KEGG orthologs, so not all of it need apply to this organism.

Reactions:
- Anthraniloyl-CoA => 2-Methylquinolin-4-ol. Anthraniloyl-CoA + 2 Malonyl-CoA <=> 2-Methylquinolin-4-ol + 3 CO2 + 3 CoA (R12049, EC 2.3.1.-). Catalysed by acyl carrier protein: acpP (NIES39_Q02310).
- Phosphoenolpyruvate <=> 3-Phosphonopyruvate (R00661, EC 5.4.2.9). Catalysed by phosphoenolpyruvate phosphomutase / 2-hydroxyethylphosphonate cytidylyltransferase: NIES39_A00310.
- 3-Phosphonopyruvate => Phosphonoacetaldehyde. 3-Phosphonopyruvate <=> Phosphonoacetaldehyde + CO2 (R04053, EC 4.1.1.82). Catalysed by phosphonopyruvate decarboxylase: NIES39_A00300.
- 2-Hydroxyethylphosphonate => Cytidine 5'-{[hydroxy(2-hydroxyethyl)phosphonoyl]phosphate}. 2-Hydroxyethylphosphonate + CTP <=> Cytidine 5'-{[hydroxy(2-hydroxyethyl)phosphonoyl]phosphate} + Diphosphate (R12498, EC 2.7.7.104). Catalysed by phosphoenolpyruvate phosphomutase / 2-hydroxyethylphosphonate cytidylyltransferase: NIES39_A00310.

Compounds on the reference map, across all species:
ATP; Pyruvate; Acetyl-CoA; L-Glutamate; 2-Oxoglutarate; Oxaloacetate; L-Aspartate; FMN; L-Arginine; L-Serine; Phosphoenolpyruvate; L-Ornithine; L-Tyrosine; Malonyl-CoA; D-Fructose 6-phosphate; Nitrite; D-Glucose 6-phosphate; Anthranilate; Isopentenyl diphosphate; 3-Phospho-D-glycerate; Chorismate; Prephenate; D-Erythrose 4-phosphate; Geranylgeranyl diphosphate; L-Aspartate 4-semialdehyde; trans,trans-Farnesyl diphosphate; O-Acetyl-L-serine; O-Phospho-L-serine; 3-(4-Hydroxyphenyl)pyruvate; Puromycin; Pentalenene; Anthraniloyl-CoA; 3-Phosphonopyruvate; Phosphonoacetaldehyde; L-2,3-Diaminopropanoate; N(omega)-Hydroxyarginine; 2-Hydroxyethylphosphonate; (S)-2-Hydroxypropylphosphonate; Fosfomycin; 3'-Keto-3'-deoxy-ATP; 3'-Keto-3'-deoxy-AMP; 3'-Amino-3'-deoxy-AMP; N6,N6,O-Tridemethylpuromycin-5'-phosphate; N-Acetyl-N6,N6,O-tridemethylpuromycin-5'-phosphate; N-Acetyl-N6,O-didemethylpuromycin-5'-phosphate; N-Acetyl-O-demethylpuromycin-5'-phosphate; N-Acetyl-O-demethylpuromycin; N-Acetylpuromycin; Hydroxyurea; Cycloserine; Fumagillin; Aurachin D; 3-Amino-4-hydroxybenzoate; Kanosamine; Kanosamine 6-phosphate; Terpentetriene; Terpentedienyl diphosphate; Pentalen-13-al; Pentalenolactone F; Pentalenolactone D; 1-Deoxy-11-oxopentalenate; Neopentalenolactone D; 1-Deoxy-11beta-hydroxypentalenate; 1-Deoxypentalenate; Pentalenate; Pentalenolactone; O-Ureido-L-serine; O-Ureido-D-serine; 3-Dehydro-D-glucose 6-phosphate; L-Dihydroanticapsin; L-Anticapsin; Bacilysin; 3-[(4R)-4-Hydroxycyclohexa-1,5-dien-1-yl]-2-oxopropanoate; N3-Fumaroyl-L-2,3-diaminopropanoate; Dapdiamide A; Dapdiamide B; Dapdiamide C; 3-{[(2E)-4-Amino-4-oxobut-2-enoyl]amino}-L-alanine; 3-[(1E,4R)-4-Hydroxycyclohex-2-en-1-ylidene]-2-oxopropanoate; (3E)-3-[(1R,5R,6S)-5-Hydroxy-7-oxabicyclo[4.1.0]heptan-2-ylidene]-2-oxopropanoate; 3-[(1R,2S,5R,6S)-5-Hydroxy-7-oxabicyclo[4.1.0]heptan-2-yl]-2-oxopropanoate; Terpentecin; Aurachin B; 4-Hydroxy-2-methyl-3-oxo-4-[(2E,6E)-farnesyl]-3,4-dihydroquinoline 1-oxide; Aurachin C; N-[(2S)-2-Amino-2-carboxyethyl]-L-glutamate; 8-Amino-8-demethylriboflavin; Roseoflavin; 8-Demethyl-8-(methylamino)riboflavin; 8-Demethyl-8-formylriboflavin 5'-phosphate; 8-Carboxy-8-demethylriboflavin 5'-phosphate; 8-Amino-8-demethylriboflavin 5'-phosphate; 2-Methylquinolin-4-ol; Aurachin B epoxide; Aurachin A; Cytidine 5'-{[hydroxy(2-hydroxyethyl)phosphonoyl]phosphate}; Cytidine 5'-({hydroxy[(S)-2-hydroxypropyl]phosphonoyl}phosphate); (2S)-2-Nitrobutanedioate; Cremeomycin; 3-Amino-2-hydroxy-4-methoxybenzoate; 3-Amino-2,4-dihydroxybenzoate; (+)-exo-beta-Bergamotene; Fumagillol; 5-Dehydrofumagillol; 5-Dehydro-6-demethoxyfumagillol; 5-Dehydro-6-demethoxy-6-hydroxyfumagillol; Prefumagillin; Dodecapentaenoyl-[acyl-carrier protein]

This pathway is Biosynthesis of various antibiotics - Limnospira platensis.
KEGG pathway arp00998
Class: Metabolism > Biosynthesis of other secondary metabolites

Drugs:
- Puromycin (USAN)

Related pathways:
- Glycolysis / Gluconeogenesis; Citrate cycle (TCA cycle); Pentose phosphate pathway; Arginine biosynthesis; Alanine, aspartate and glutamate metabolism; Glycine, serine and threonine metabolism; Phenylalanine, tyrosine and tryptophan biosynthesis; Phosphonate and phosphinate metabolism; Terpenoid backbone biosynthesis
